One subsystem of Path2Models BMID000000141615, a genome-scale metabolic model of Treponema paraluiscuniculi (strain Cuniculi A): 12 reactions and 10 genes.
The model assigns no subsystems; reactions are grouped by the KEGG pathway of their KEGG reaction, so a group may be only a fragment of its pathway. Arrows are two-way because the pipeline did not curate directions.

1. D-fructose-1,6-bisphosphate D-glyceraldehyde-3-phosphate-lyase (glycerone-phosphate-forming), EC 4.1.2.13
   D-fructofuranose 1,6-bisphosphate(4-) <=> D-glyceraldehyde 3-phosphate + glycerone phosphate  (intracellular)
   Genes: TPCCA_0662 or MetaCyc_GJC6_681_MONOMER
   KEGG R01068, R01070

2. D-glyceraldehyde-3-phosphate aldose-ketose-isomerase, EC 5.3.1.1
   glycerone phosphate <=> D-glyceraldehyde 3-phosphate  (intracellular)
   Genes: TPCCA_0537 or MetaCyc_GJC6_553_MONOMER
   KEGG R01015

3. D-Fructose 1-phosphate D-glyceraldehyde-3-phosphate-lyase, EC 4.1.2.13
   D-glyceraldehyde + glycerone phosphate <=> D-fructofuranose 1-phosphate(2-)  (intracellular)
   Genes: TPCCA_0662 or MetaCyc_GJC6_681_MONOMER
   KEGG R02568

4. ATP:D-fructose-6-phosphate 1-phosphotransferase, EC 2.7.1.11
   H(+) + D-fructofuranose 1,6-bisphosphate(4-) + ADP <=> ATP + beta-D-fructofuranose 6-phosphate(2-)  (intracellular)
   Genes: TPCCA_0108 or MetaCyc_GJC6_111_MONOMER
   KEGG R00756, R04779

5. ATP:D-fructose 6-phosphotransferase, EC 2.7.1.1, 2.7.1.4
   H(+) + ADP + beta-D-fructofuranose 6-phosphate(2-) <=> beta-D-fructofuranose + ATP  (intracellular)
   Genes: TPCCA_0505
   KEGG R00760, R00867

6. diphosphate:D-fructose-6-phosphate 1-phosphotransferase, EC 2.7.1.90
   H(+) + D-fructofuranose 1,6-bisphosphate(4-) + phosphate <=> diphosphate(3-) + beta-D-fructofuranose 6-phosphate(2-)  (intracellular)
   Genes: TPCCA_0542 or TPCCA_0108 or MetaCyc_GJC6_560_MONOMER
   KEGG R00764, R02073

7. D-Fructose-1,6-bisphosphate 1-phosphohydrolase, EC 3.1.3.11
   H2O + D-fructofuranose 1,6-bisphosphate(4-) <=> beta-D-fructofuranose 6-phosphate(2-) + phosphate  (intracellular)
   Genes: TPCCA_0108
   KEGG R00762, R04780

8. D-mannose-6-phosphate aldose-ketose-isomerase, EC 5.3.1.8
   beta-D-fructofuranose 6-phosphate(2-) <=> D-mannopyranose 6-phosphate(2-)  (intracellular)
   Genes: MetaCyc_GJC6_428_MONOMER
   KEGG R00772, R01819

9. ATP:D-mannose 6-phosphotransferase, EC 2.7.1.1, 2.7.1.7
   H(+) + D-mannopyranose 6-phosphate(2-) + ADP <=> D-mannopyranose + ATP  (intracellular)
   Genes: TPCCA_0505
   KEGG R01326

10. Protein-N(pai)-phosphohistidine:sugar N(pai)-phosphotransferase, EC 2.7.1.69
   2 H(+) + D-mannopyranose 6-phosphate(2-) + Protein histidine <=> D-mannopyranose + Protein N(pi)-phospho-L-histidine  (intracellular)
   Genes: TPCCA_0505
   KEGG R02630

11. D-mannose 6-phosphate 1,6-phosphomutase, EC 5.4.2.8
   alpha-D-mannose 1-phosphate(2-) <=> D-mannopyranose 6-phosphate(2-)  (intracellular)
   KEGG R01818

12. GTP:alpha-D-mannose-1-phosphate guanylyltransferase, EC 2.7.7.13
   H(+) + GTP + alpha-D-mannose 1-phosphate(2-) <=> diphosphate(3-) + GDP-alpha-D-mannose  (intracellular)
   KEGG R00885

Genes: TPCCA_0662, MetaCyc_GJC6_681_MONOMER, TPCCA_0537, MetaCyc_GJC6_553_MONOMER, TPCCA_0108, MetaCyc_GJC6_111_MONOMER, TPCCA_0505, TPCCA_0542, MetaCyc_GJC6_560_MONOMER, MetaCyc_GJC6_428_MONOMER

Subsystem: Fructose and mannose metabolism